S-adenosyl-L-methionine biosynthesis in Motilibacter peucedani

Class: Amino-acid biosynthesis. Proteins placed by automatic annotation (unreviewed entries).

Sub-pathway: S-adenosyl-L-methionine from L-methionine
Step 1 of 1: methionine adenosyltransferase (EC 2.5.1.6). Genes: metK (CLV35_1483, A0A420XSA9)
  L-methionine + ATP + H2O = S-adenosyl-L-methionine + phosphate + diphosphate [RHEA:21080]
